Transferases: acyltransferases (EC 2.3) in the metabolic network seed_Opt71421_1 of Haemophilus influenzae (strain ATCC 51907 / DSM 11121 / KW20 / Rd)

- glutathione gamma-glutamylaminopeptidase (rxn00350): L-cysteinylglycine + L-glutamate <=> glutathione + H2O [cytoplasm]. EC 2.3.2.2, 3.4.19.13
- myristoyl-glycerol-3-phosphate O-acyltransferase (rxn10203): tetradecanoyl-CoA + sn-glycerol 3-phosphate => CoA + 1-tetradecanoyl-sn-glycerol 3-phosphate [cytoplasm]. Genes: peg.251 and peg.716. EC 2.3.1.15
- acyl-CoA:sn-glycerol-3-phosphate 1-O-acyltransferase (rxn10204): octadecanoyl-CoA + sn-glycerol 3-phosphate => CoA + 1-octadecanoyl-sn-glycero-3-phosphate [cytoplasm]. Genes: peg.251 and peg.716. EC 2.3.1.15
- 2-methylbutanoyl-CoA:[acyl-carrier-protein] transferase (rxn05358): CoA + 2-methylbutyryl-ACP <=> (2S)-2-methylbutanoyl-CoA + ACP [cytoplasm]. Genes: peg.147. EC 2.3.1.0
- 4-methyl-3-oxo-hexanoyl-ACP:malonyl-[acyl-carrier-protein] C-acyltransferase (decarboxylating) (rxn05359): Malonyl-acyl-carrierprotein- + 2-methylbutyryl-ACP => 4-methyl-3-oxo-hexanoyl-ACP + CO2 + ACP [cytoplasm]. Genes: peg.148. EC 2.3.1.0
- 4-methyl-hexanoyl-ACP:malonyl-[acyl-carrier-protein] C-acyltransferase (decarboxylating) (rxn05363): Malonyl-acyl-carrierprotein- + 4-methyl-hexanoyl-ACP => 6-methyl-3-oxo-octanoyl-ACP + CO2 + ACP [cytoplasm]. Genes: peg.148. EC 2.3.1.0
- 6-methyl-octanoyl-ACP:malonyl-[acyl-carrier-protein] C-acyltransferase (decarboxylating) (rxn05367): Malonyl-acyl-carrierprotein- + 6-methyl-octanoyl-ACP => 8-methyl-3-oxo-decanoyl-ACP + CO2 + ACP [cytoplasm]. Genes: peg.148. EC 2.3.1.0
- 8-methyl-decanoyl-ACP:malonyl-[acyl-carrier-protein] C-acyltransferase (decarboxylating) (rxn05371): Malonyl-acyl-carrierprotein- + 8-methyl-decanoyl-ACP => CO2 + ACP + 10-methyl-3-oxo-dodecanoyl-ACP [cytoplasm]. Genes: peg.148. EC 2.3.1.0
- 10-methyl-dodecanoyl-ACP:malonyl-[acyl-carrier-protein] C-acyltransferase (decarboxylating) (rxn05375): Malonyl-acyl-carrierprotein- + 10-methyl-dodecanoyl-ACP => CO2 + ACP + 12-methyl-3-oxo-tetra-decanoyl-ACP [cytoplasm]. Genes: peg.148. EC 2.3.1.0
- 12-methyl-tetra-decanoyl-ACP:malonyl-[acyl-carrier-protein] C-acyltransferase (decarboxylating) (rxn05379): 12-methyl-tetra-decanoyl-ACP + Malonyl-acyl-carrierprotein- => CO2 + ACP + 14-methyl-3-oxo-hexa-decanoyl-ACP [cytoplasm]. Genes: peg.148. EC 2.3.1.0
- 3-methylbutanoyl-CoA:[acyl-carrier-protein] transferase (rxn05383): 3-methylbutanoyl-CoA + ACP <=> isovaleryl-ACP + CoA [cytoplasm]. Genes: peg.147. EC 2.3.1.0
- 3-methylbutanoyl-ACP:malonyl-[acyl-carrier-protein] C-acyltransferase (decarboxylating) (rxn05384): isovaleryl-ACP + Malonyl-acyl-carrierprotein- => 5-methyl-3-oxo-hexanoyl-ACP + CO2 + ACP [cytoplasm]. Genes: peg.148. EC 2.3.1.0
- 5-methyl-hexanoyl-ACP:malonyl-[acyl-carrier-protein] C-acyltransferase (decarboxylating) (rxn05388): Malonyl-acyl-carrierprotein- + 5-methyl-hexanoyl-ACP => 7-methyl-3-oxo-octanoyl-ACP + CO2 + ACP [cytoplasm]. Genes: peg.148. EC 2.3.1.0
- 7-methyl-octanoyl-ACP:malonyl-[acyl-carrier-protein] C-acyltransferase (decarboxylating) (rxn05392): Malonyl-acyl-carrierprotein- + 7-methyl-octanoyl-ACP => 9-methyl-3-oxo-decanoyl-ACP + CO2 + ACP [cytoplasm]. Genes: peg.148. EC 2.3.1.0
- 9-methyl-decanoyl-ACP:malonyl-[acyl-carrier-protein] C-acyltransferase (decarboxylating) (rxn05396): Malonyl-acyl-carrierprotein- + 9-methyl-decanoyl-ACP => CO2 + ACP + 11-methyl-3-oxo-dodecanoyl-ACP [cytoplasm]. Genes: peg.148. EC 2.3.1.0
- 11-methyl-dodecanoyl-ACP:malonyl-[acyl-carrier-protein] C-acyltransferase (decarboxylating) (rxn05400): Malonyl-acyl-carrierprotein- + 11-methyl-dodecanoyl-ACP => CO2 + ACP + 13-methyl-3-oxo-tetra-decanoyl-ACP [cytoplasm]. Genes: peg.148. EC 2.3.1.0
- 13-methyl-tetra-decanoyl-ACP:malonyl-[acyl-carrier-protein] C-acyltransferase (decarboxylating) (rxn05404): 13-methyl-tetra-decanoyl-ACP + Malonyl-acyl-carrierprotein- => CO2 + ACP + 15-methyl-3-oxo-hexa-decanoyl-ACP [cytoplasm]. Genes: peg.148. EC 2.3.1.0
- 2-methylpropionyl-CoA:[acyl-carrier-protein] transferase (rxn05408): 2-methylpropanoyl-CoA + ACP <=> isobutyryl-ACP + CoA [cytoplasm]. Genes: peg.147. EC 2.3.1.0
- 2-methylpropionyl-ACP:malonyl-[acyl-carrier-protein] C-acyltransferase (decarboxylating) (rxn05409): isobutyryl-ACP + Malonyl-acyl-carrierprotein- => 4-methyl-3-oxo-pentanoyl-ACP + CO2 + ACP [cytoplasm]. Genes: peg.148. EC 2.3.1.0
- 4-methyl-pentanoyl-ACP:malonyl-[acyl-carrier-protein] C-acyltransferase (decarboxylating) (rxn05413): Malonyl-acyl-carrierprotein- + 4-methyl-pentanoyl-ACP => 6-methyl-3-oxo-heptanoyl-ACP + CO2 + ACP [cytoplasm]. Genes: peg.148. EC 2.3.1.0
- 6-methyl-heptanoyl-ACP:malonyl-[acyl-carrier-protein] C-acyltransferase (decarboxylating) (rxn05417): Malonyl-acyl-carrierprotein- + 6-methyl-heptanoyl-ACP => 8-methyl-3-oxo-nonanoyl-ACP + CO2 + ACP [cytoplasm]. Genes: peg.148. EC 2.3.1.0
- 8-methyl-nonanoyl-ACP:malonyl-[acyl-carrier-protein] C-acyltransferase (decarboxylating) (rxn05421): Malonyl-acyl-carrierprotein- + 8-methyl-nonanoyl-ACP => CO2 + ACP + 10-methyl-3-oxo-undecanoyl-ACP [cytoplasm]. Genes: peg.148. EC 2.3.1.0
- 10-methyl-undecanoyl-ACP:malonyl-[acyl-carrier-protein] C-acyltransferase (decarboxylating) (rxn05425): Malonyl-acyl-carrierprotein- + 10-methyl-undecanoyl-ACP => CO2 + ACP + 12-methyl-3-oxo-tridecanoyl-ACP [cytoplasm]. Genes: peg.148. EC 2.3.1.0
- 12-methyl-tridecanoyl-ACP:malonyl-[acyl-carrier-protein] C-acyltransferase (decarboxylating) (rxn05429): 12-methyl-tridecanoyl-ACP + Malonyl-acyl-carrierprotein- => CO2 + ACP + 14-methyl-3-oxo-pentadecanoyl-ACP [cytoplasm]. Genes: peg.148. EC 2.3.1.0
- 12-methyl-tetra-decanoyl-ACP:[acyl-carrier-protein] transferase (rxn05451): CoA + 12-methyl-tetra-decanoyl-ACP <=> fa4coa + ACP [cytoplasm]. Genes: peg.147. EC 2.3.1.0
- 14-methyl-hexa-decanoyl-ACP:[acyl-carrier-protein] transferase (rxn05452): CoA + 14-methyl-hexa-decanoyl-ACP <=> fa12coa + ACP [cytoplasm]. Genes: peg.147. EC 2.3.1.0
- 13-methyl-tetra-decanoyl-ACP:[acyl-carrier-protein] transferase (rxn05453): CoA + 13-methyl-tetra-decanoyl-ACP <=> fa3coa + ACP [cytoplasm]. Genes: peg.147. EC 2.3.1.0
- 15-methyl-hexa-decanoyl-ACP:[acyl-carrier-protein] transferase (rxn05454): CoA + 15-methyl-hexa-decanoyl-ACP <=> fa11coa + ACP [cytoplasm]. Genes: peg.147. EC 2.3.1.0
- 12-methyl-tridecanoyl-ACP:[acyl-carrier-protein] transferase (rxn05455): CoA + 12-methyl-tridecanoyl-ACP <=> fa1coa + ACP [cytoplasm]. Genes: peg.147. EC 2.3.1.0
- 14-methyl-pentadecanoyl-ACP:[acyl-carrier-protein] transferase (rxn05456): CoA + 14-methyl-pentadecanoyl-ACP <=> fa6coa + ACP [cytoplasm]. Genes: peg.147. EC 2.3.1.0
- stearyl-ACP:[acyl-carrier-protein] transferase (rxn05459): octadecanoyl-CoA + ACP <=> CoA + Octodecanoyl-ACP [cytoplasm]. Genes: peg.147. EC 2.3.1.3
- 3-Oxooctodecanoyl-ACP:malonyl-[acyl-carrier-protein] C-acyltransferase (decarboxylating) (rxn05460): palmitoyl-[acyl-carrier protein] + Malonyl-acyl-carrierprotein- => 3-Oxooctodecanoyl-ACP + CO2 + ACP [cytoplasm]. Genes: peg.148. EC 2.3.1.0
- (S)-2-methylbutanoyl-CoA:enzyme N6-(dihydrolipoyl)lysine S-(2-methylbutanoyl)transferase (rxn06335): CoA + [Dihydrolipoyllysine-residue (2-methylpropanoyl)transferase] S-(2-methylbutanoyl)dihydrolipoyllysine <=> (R)-dihydrolipoamide + (2S)-2-methylbutanoyl-CoA [cytoplasm]. EC 2.3.1.168
- 1-tetradecanoyl-sn-glycerol 3-phosphate O-acyltransferase (n-C12:0) (rxn08083): 1-dodecanoyl-sn-glycerol 3-phosphate + Dodecanoyl-ACP => ACP + 1,2-didodecanoyl-sn-glycerol 3-phosphate [cytoplasm]. Genes: peg.702. EC 2.3.1.51
- 1-tetradec-7-enoyl-sn-glycerol 3-phosphate O-acyltransferase (n-C14:1) (rxn08085): (Z)-tetradec-7-enoyl-[acyl-carrier protein] + 1-(7Z-tetradecenoyl)-sn-glycero-3-phosphate(2-) => ACP + 1,2-ditetradec-7-enoyl-sn-glycerol 3-phosphate [cytoplasm]. Genes: peg.702. EC 2.3.1.51
- 1-hexadecanoyl-sn-glycerol 3-phosphate O-acyltransferase (n-C16:0) (rxn08086): O-(S-hexadecanoylpantetheine-4'-phosphoryl)-L-serine residue + 1-hexadecanoyl-sn-glycerol 3-phosphate => 1,2-dihexadecanoyl-sn-glycerol 3-phosphate + ACP [cytoplasm]. Genes: peg.702. EC 2.3.1.51
- 1-hexadec-7-enoyl-sn-glycerol 3-phosphate O-acyltransferase (n-C16:1) (rxn08087): Hexadecenoyl-ACP + 1-hexadec-9-enoyl-sn-glycerol 3-phosphate => ACP + 1,2-dihexadec-9-enoyl-sn-glycerol 3-phosphate [cytoplasm]. Genes: peg.702. EC 2.3.1.51
- 1-octadecanoyl-sn-glycerol 3-phosphate O-acyltransferase (n-C18:0) (rxn08088): Octadecanoyl-ACP + 1-octadecanoyl-sn-glycero-3-phosphate => 1,2-dioctadecanoyl-sn-glycerol 3-phosphate + ACP [cytoplasm]. Genes: peg.702. EC 2.3.1.51
- 1-octadec-7-enoyl-sn-glycerol 3-phosphate O-acyltransferase (n-C18:1) (rxn08089): Oleoyl-[acyl-carrier protein] + 1-octadec-11-enoyl-sn-glycerol 3-phosphate => ACP + 1,2-dioctadec-11-enoyl-sn-glycerol 3-phosphate [cytoplasm]. Genes: peg.702. EC 2.3.1.51
- glycerol-3-phosphate acyltransferase (C12:0) (rxn08546): sn-glycerol 3-phosphate + Dodecanoyl-ACP => 1-dodecanoyl-sn-glycerol 3-phosphate + ACP [cytoplasm]. Genes: peg.251 and peg.716. EC 2.3.1.15
- glycerol-3-phosphate acyltransferase (C14:1) (rxn08548): sn-glycerol 3-phosphate + (Z)-tetradec-7-enoyl-[acyl-carrier protein] => ACP + 1-(7Z-tetradecenoyl)-sn-glycero-3-phosphate(2-) [cytoplasm]. Genes: peg.251 and peg.716. EC 2.3.1.15
- glycerol-3-phosphate acyltransferase (C16:0) (rxn08549): sn-glycerol 3-phosphate + O-(S-hexadecanoylpantetheine-4'-phosphoryl)-L-serine residue => 1-hexadecanoyl-sn-glycerol 3-phosphate + ACP [cytoplasm]. Genes: peg.251 and peg.716. EC 2.3.1.15
- glycerol-3-phosphate acyltransferase (C16:1) (rxn08550): sn-glycerol 3-phosphate + Hexadecenoyl-ACP => ACP + 1-hexadec-9-enoyl-sn-glycerol 3-phosphate [cytoplasm]. Genes: peg.251 and peg.716. EC 2.3.1.15
- glycerol-3-phosphate acyltransferase (C18:0) (rxn08551): sn-glycerol 3-phosphate + Octadecanoyl-ACP => 1-octadecanoyl-sn-glycero-3-phosphate + ACP [cytoplasm]. Genes: peg.251 and peg.716. EC 2.3.1.15
- glycerol-3-phosphate acyltransferase (C18:1) (rxn08552): sn-glycerol 3-phosphate + Oleoyl-[acyl-carrier protein] => 1-octadec-11-enoyl-sn-glycerol 3-phosphate + ACP [cytoplasm]. Genes: peg.251 and peg.716. EC 2.3.1.15
- isoheptadecanoyl-glycerol-3-phosphate O-acyltransferase (rxn10205): sn-glycerol 3-phosphate + fa11coa => CoA + 1-isoheptadecanoyl-sn-glycerol 3-phosphate [cytoplasm]. Genes: peg.251 and peg.716. EC 2.3.1.15
- anteisoheptadecanoyl-glycerol-3-phosphate O-acyltransferase (rxn10206): sn-glycerol 3-phosphate + fa12coa => CoA + 1-anteisoheptadecanoyl-sn-glycerol 3-phosphate [cytoplasm]. Genes: peg.251 and peg.716. EC 2.3.1.15
- isotetradecanoyl-glycerol-3-phosphate O-acyltransferase (rxn10207): sn-glycerol 3-phosphate + fa1coa => CoA + 1-isotetradecanoyl-sn-glycerol 3-phosphate [cytoplasm]. Genes: peg.251 and peg.716. EC 2.3.1.15
- isopentadecanoyl-glycerol-3-phosphate O-acyltransferase (rxn10208): sn-glycerol 3-phosphate + fa3coa => CoA + 1-isopentadecanoyl-sn-glycerol 3-phosphate [cytoplasm]. Genes: peg.251 and peg.716. EC 2.3.1.15
- anteisopentadecanoyl-glycerol-3-phosphate O-acyltransferase (rxn10209): sn-glycerol 3-phosphate + fa4coa => CoA + 1-anteisopentadecanoyl-sn-glycerol 3-phosphate [cytoplasm]. Genes: peg.251 and peg.716. EC 2.3.1.15
- isohexadecanoyl-glycerol-3-phosphate O-acyltransferase (rxn10210): sn-glycerol 3-phosphate + fa6coa => CoA + 1-isohexadecanoyl-sn-glycerol 3-phosphate [cytoplasm]. Genes: peg.251 and peg.716. EC 2.3.1.15
- palmitoyl-1-acylglycerol-3-phosphate O-acyltransferase (rxn10211): hexadecanoyl-CoA + 1-hexadecanoyl-sn-glycerol 3-phosphate => CoA + 1,2-dihexadecanoyl-sn-glycerol 3-phosphate [cytoplasm]. Genes: peg.702. EC 2.3.1.51
- stearoyl-1-acylglycerol-3-phosphate O-acyltransferase (rxn10213): octadecanoyl-CoA + 1-octadecanoyl-sn-glycero-3-phosphate => CoA + 1,2-dioctadecanoyl-sn-glycerol 3-phosphate [cytoplasm]. Genes: peg.702. EC 2.3.1.51
- isoheptadecanoyl-1-acylglycerol-3-phosphate O-acyltransferase (rxn10214): fa11coa + 1-isoheptadecanoyl-sn-glycerol 3-phosphate => CoA + 1,2-diisoheptadecanoyl-sn-glycerol 3-phosphate [cytoplasm]. Genes: peg.702. EC 2.3.1.51
- anteisoheptadecanoyl-1-acylglycerol-3-phosphate O-acyltransferase (rxn10215): fa12coa + 1-anteisoheptadecanoyl-sn-glycerol 3-phosphate => CoA + 1,2-dianteisoheptadecanoyl-sn-glycerol 3-phosphate [cytoplasm]. Genes: peg.702. EC 2.3.1.51
- isotetradecanoyl-1-acylglycerol-3-phosphate O-acyltransferase (rxn10216): fa1coa + 1-isotetradecanoyl-sn-glycerol 3-phosphate => CoA + 1,2-diisotetradecanoyl-sn-glycerol 3-phosphate [cytoplasm]. Genes: peg.702. EC 2.3.1.51
- isopentadecanoyl-1-acylglycerol-3-phosphate O-acyltransferase (rxn10217): fa3coa + 1-isopentadecanoyl-sn-glycerol 3-phosphate => CoA + 1,2-diisopentadecanoyl-sn-glycerol 3-phosphate [cytoplasm]. Genes: peg.702. EC 2.3.1.51
- anteisopentadecanoyl-1-acylglycerol-3-phosphate O-acyltransferase (rxn10218): fa4coa + 1-anteisopentadecanoyl-sn-glycerol 3-phosphate => CoA + 1,2-dianteisopentadecanoyl-sn-glycerol 3-phosphate [cytoplasm]. Genes: peg.702. EC 2.3.1.51
- isohexadecanoyl-1-acylglycerol-3-phosphate O-acyltransferase (rxn10219): fa6coa + 1-isohexadecanoyl-sn-glycerol 3-phosphate => CoA + 1,2-diisohexadecanoyl-sn-glycerol 3-phosphate [cytoplasm]. Genes: peg.702. EC 2.3.1.51
- Acetyl-CoA:L-homoserine O-acetyltransferase (rxn01303): acetyl-CoA + L-homoserine => CoA + O-acetyl-L-homoserine [cytoplasm]. Genes: peg.1208. EC 2.3.1.31
- Acyl-[acyl-carrier-protein]:malonyl-[acyl-carrier-protein] C-acyltransferase (decarboxylating) (rxn05347): Acetyl-ACP + Malonyl-acyl-carrierprotein- => CO2 + acetoacetyl-[acp] + ACP [cytoplasm]. Genes: peg.148. EC 2.3.1.179, 2.3.1.180, 2.3.1.41, 2.3.1.85
- Malonyl-CoA:[acyl-carrier-protein] S-malonyltransferase (rxn05465): malonyl-CoA + ACP <=> CoA + Malonyl-acyl-carrierprotein- [cytoplasm]. Genes: peg.147. EC 2.3.1.39, 2.3.1.85, 2.3.1.86
- (3R)-3-hydroxymyristoyl-[acyl-carrier protein]:UDP-3-O-[(3R)-3-hydroxymyristoyl]-alpha-D-glucosamine N-acetyltransferase (rxn06723): UDP-3-O-[(3R)-3-hydroxytetradecanoyl]-alpha-D-glucosamine + (3R)-3-Hydroxytetradecanoyl-[acyl-carrier protein] => UDP-2-N,3-O-bis[(3R)-3-hydroxytetradecanoyl]-alpha-D-glucosamine + ACP [cytoplasm]. Genes: peg.881. EC 2.3.1.191
- (R)-3-Hydroxytetradecanoly-[acyl-carrier-protein]:UDP-N-acetyl-glucosamine 3-O-(3-hydroxytetradecanoyl)transferase (rxn06729): UDP-N-acetyl-alpha-D-glucosamine + (3R)-3-Hydroxytetradecanoyl-[acyl-carrier protein] => UDP-3-O-[(3R)-3-hydroxytetradecanoyl]-N-acetyl-alpha-D-glucosamine + ACP [cytoplasm]. Genes: peg.1020. EC 2.3.1.129
- dodecanoyl-[acyl-carrier-protein]:malonyl-[acyl-carrier-protein] C-acyltransferase (decarboxylating) (rxn05345): Dodecanoyl-ACP + Malonyl-acyl-carrierprotein- => CO2 + 3-oxotetradecanoyl-acp + ACP [cytoplasm]. Genes: peg.148. EC 2.3.1.179, 2.3.1.180, 2.3.1.41, 2.3.1.85
- butyryl-[acyl-carrier protein]:malonyl-[acyl-carrier-protein] C-acyltransferase (decarboxylating) (rxn05346): Butyryl-ACP + Malonyl-acyl-carrierprotein- => CO2 + 3-Oxohexanoyl-[acp] + ACP [cytoplasm]. Genes: peg.148. EC 2.3.1.179, 2.3.1.180, 2.3.1.41, 2.3.1.85
- hexanoyl-[acyl-carrier protein]:malonyl-[acyl-carrier-protein] C-acyltransferase (decarboxylating) (rxn05350): Hexanoyl-ACP + Malonyl-acyl-carrierprotein- => CO2 + 3-oxooctanoyl-acp + ACP [cytoplasm]. Genes: peg.148. EC 2.3.1.179, 2.3.1.180, 2.3.1.41, 2.3.1.85
- Octanoyl-[acyl-carrier protein]:malonyl-[acyl-carrier-protein] C-acyltransferase (decarboxylating) (rxn05343): Octanoyl-ACP + Malonyl-acyl-carrierprotein- => CO2 + 3-oxodecanoyl-acp + ACP [cytoplasm]. Genes: peg.148. EC 2.3.1.179, 2.3.1.180, 2.3.1.41, 2.3.1.85
- Decanoyl-[acyl-carrier protein]:malonyl-[acyl-carrier-protein] C-acyltransferase (decarboxylating) (rxn05348): Decanoyl-ACP + Malonyl-acyl-carrierprotein- => CO2 + 3-oxododecanoyl-acp + ACP [cytoplasm]. Genes: peg.148. EC 2.3.1.179, 2.3.1.180, 2.3.1.41, 2.3.1.85
- Tetradecanoyl-[acyl-carrier protein]:malonyl-[acyl-carrier-protein] C-acyltransferase (decarboxylating) (rxn05344): myristoyl-[acyl-carrier protein] + Malonyl-acyl-carrierprotein- => CO2 + 3-oxohexadecanoyl-acp + ACP [cytoplasm]. Genes: peg.148. EC 2.3.1.179, 2.3.1.180, 2.3.1.41, 2.3.1.85
- R05075 (rxn06848): alpha-Kdo-(2->4)-alpha-Kdo-(2->6)-(dodecanoyl)-lipid IVA (E. coli) + myristoyl-[acyl-carrier protein] => alpha-Kdo-(2->4)-alpha-Kdo-(2->6)-lipid A (E. coli) + ACP [cytoplasm]. Genes: peg.189. EC 2.3.1.-
- R05146 (rxn06865): alpha-Kdo-(2->4)-alpha-Kdo-(2->6)-lipid IVA (E. coli) + Dodecanoyl-ACP => alpha-Kdo-(2->4)-alpha-Kdo-(2->6)-(dodecanoyl)-lipid IVA (E. coli) + ACP [cytoplasm]. Genes: peg.1454. EC 2.3.1.241
- glycerol-3-phosphate acyltransferase (C14:0) (rxn08547): sn-glycerol 3-phosphate + myristoyl-[acyl-carrier protein] => 1-tetradecanoyl-sn-glycerol 3-phosphate + ACP [cytoplasm]. Genes: peg.251 and peg.716. EC 2.3.1.15
- myristoyl-1-acylglycerol-3-phosphate O-acyltransferase (rxn10212): tetradecanoyl-CoA + 1-tetradecanoyl-sn-glycerol 3-phosphate => CoA + 1,2-ditetradecanoyl-sn-glycerol 3-phosphate [cytoplasm]. Genes: peg.702. EC 2.3.1.51
- 1-tetradecanoyl-sn-glycerol 3-phosphate O-acyltransferase (n-C14:0) (rxn08084): 1-tetradecanoyl-sn-glycerol 3-phosphate + myristoyl-[acyl-carrier protein] => 1,2-ditetradecanoyl-sn-glycerol 3-phosphate + ACP [cytoplasm]. Genes: peg.702. EC 2.3.1.51
- glycerol-3-phosphate: acyl-coa acyltransferase (16:0) (rxn10202): hexadecanoyl-CoA + sn-glycerol 3-phosphate => CoA + 1-hexadecanoyl-sn-glycerol 3-phosphate [cytoplasm]. Genes: peg.251 and peg.716. EC 2.3.1.15
- (3R)-3-Hydroxybutanoyl-[acyl-carrier-protein] hydro-lyase (rxn05333): (R)-3-Hydroxydecanoyl-[acyl-carrier protein] <=> trans-Dec-2-enoyl-[acp] + H2O [cytoplasm]. Genes: peg.1021 or peg.1263. EC 2.3.1.85, 2.3.1.86
- (3R)-3-Hydroxybutanoyl-[acyl-carrier-protein] hydro-lyase (rxn05331): trans-Dodec-2-enoyl-[acp] + H2O <=> D-3-Hydroxydodecanoyl-[acp] [cytoplasm]. Genes: peg.1021 or peg.1263. EC 2.3.1.85, 2.3.1.86, 4.2.1.59
- (3R)-3-Hydroxypalmitoyl-[acyl-carrier-protein] hydro-lyase (rxn05335): (3R)-3-Hydroxytetradecanoyl-[acyl-carrier protein] <=> (2E)-Tetradecenoyl-[acp] + H2O [cytoplasm]. Genes: peg.1021 or peg.1263. EC 2.3.1.85, 2.3.1.86, 4.2.1.59
- (3R)-3-Hydroxypalmitoyl-[acyl-carrier-protein] hydro-lyase (rxn05332): trans-Hexadec-2-enoyl-[acp] + H2O <=> (3R)-3-Hydroxypalmitoyl-[acyl-carrier protein] [cytoplasm]. Genes: peg.1021 or peg.1263. EC 2.3.1.85, 2.3.1.86, 4.2.1.59
- (3R)-3-Hydroxybutanoyl-[acyl-carrier-protein] hydro-lyase (rxn05329): trans-but-2-enoyl-[acp] + H2O <=> (3R)-3-Hydroxybutanoyl-[acyl-carrier protein] [cytoplasm]. Genes: peg.1021 or peg.1263. EC 2.3.1.85, 2.3.1.86, 4.2.1.59
- (3R)-3-Hydroxybutanoyl-[acyl-carrier-protein] hydro-lyase (rxn05330): (2E)-Hexenoyl-[acp] + H2O <=> D-3-Hydroxyhexanoyl-[acp] [cytoplasm]. Genes: peg.1021 or peg.1263. EC 2.3.1.85, 2.3.1.86, 4.2.1.59
- (3R)-3-Hydroxybutanoyl-[acyl-carrier-protein] hydro-lyase (rxn05334): (3R)-3-Hydroxyoctanoyl-[acyl-carrier protein] <=> (2E)-Octenoyl-[acp] + H2O [cytoplasm]. Genes: peg.1021 or peg.1263. EC 2.3.1.85, 2.3.1.86, 4.2.1.59
- (3R)-3-Hydroxydecanoyl-[acyl-carrier-protein]:NADP+ oxidoreductase (rxn05338): NADP(+) + (R)-3-Hydroxydecanoyl-[acyl-carrier protein] <=> NADPH + 3-oxodecanoyl-acp [cytoplasm]. Genes: peg.146. EC 2.3.1.85, 2.3.1.86, 1.1.1.100
- (3R)-3-Hydroxydodecanoyl-[acyl-carrier-protein]:NADP+ oxidoreductase (rxn05340): NADP(+) + D-3-Hydroxydodecanoyl-[acp] <=> NADPH + 3-oxododecanoyl-acp [cytoplasm]. Genes: peg.146. EC 2.3.1.85, 2.3.1.86, 1.1.1.100
- (3R)-3-Hydroxytetradecanoyl-[acyl-carrier-protein]:NADP+ oxidoreductase (rxn05342): NADP(+) + (3R)-3-Hydroxytetradecanoyl-[acyl-carrier protein] <=> NADPH + 3-oxotetradecanoyl-acp [cytoplasm]. Genes: peg.146. EC 2.3.1.85, 2.3.1.86, 1.1.1.100
- (3R)-3-Hydroxypalmitoyl-[acyl-carrier-protein]:NADP+ oxidoreductase (rxn05336): NADP(+) + (3R)-3-Hydroxypalmitoyl-[acyl-carrier protein] <=> NADPH + 3-oxohexadecanoyl-acp [cytoplasm]. Genes: peg.146. EC 2.3.1.85, 2.3.1.86, 1.1.1.100
- (3R)-3-Hydroxybutanoyl-[acyl-carrier protein]:NADP+ oxidoreductase (rxn05339): NADP(+) + (3R)-3-Hydroxybutanoyl-[acyl-carrier protein] <=> NADPH + acetoacetyl-[acp] [cytoplasm]. Genes: peg.146. EC 2.3.1.85, 2.3.1.86, 1.1.1.100
- (3R)-3-Hydroxyhexanoyl-[acyl-carrier-protein]:NADP+ oxidoreductase (rxn05337): NADP(+) + D-3-Hydroxyhexanoyl-[acp] <=> NADPH + 3-Oxohexanoyl-[acp] [cytoplasm]. Genes: peg.146. EC 2.3.1.85, 2.3.1.86, 1.1.1.100
- (3R)-3-Hydroxyoctanoyl-[acyl-carrier-protein]:NADP+ oxidoreductase (rxn05341): NADP(+) + (3R)-3-Hydroxyoctanoyl-[acyl-carrier protein] <=> NADPH + 3-oxooctanoyl-acp [cytoplasm]. Genes: peg.146. EC 2.3.1.85, 2.3.1.86, 1.1.1.100
- butanoyl-CoA:acetyl-CoA C-butanoyltransferase (rxn00874): acetyl-CoA + butanoyl-CoA <=> 3-oxohexanoyl-CoA + CoA [cytoplasm]. Genes: peg.739. EC 2.3.1.16, 2.3.1.9
- acetyl-CoA:[acyl-carrier-protein] S-acetyltransferase (rxn05349): acetyl-CoA + ACP <=> CoA + Acetyl-ACP [cytoplasm]. Genes: peg.148. EC 2.3.1.179, 2.3.1.180, 2.3.1.38, 2.3.1.85
- succinyl-CoA:enzyme N6-(dihydrolipoyl)lysine S-succinyltransferase (rxn01872): succinyl-CoA + (R)-dihydrolipoamide <=> CoA + S-succinyl-dihydrolipoamide [cytoplasm]. Genes: peg.1575. EC 2.3.1.61
- Acetyl-CoA:D-glucosamine-1-phosphate N-acetyltransferase (rxn03638): acetyl-CoA + alpha-D-glucosamine 1-phosphate => CoA + N-acetyl-D-mannosamine 1-phosphate + H(+) [cytoplasm]. Genes: peg.612. EC 2.3.1.157
- acetyl-CoA:3-methyl-2-oxobutanoate C-acetyltransferase (thioester-hydrolysing, carboxymethyl-forming) (rxn00902): acetyl-CoA + 3-methyl-2-oxobutanoate + H2O => CoA + H(+) + (2S)-2-isopropylmalate [cytoplasm]. Genes: peg.953. EC 2.3.3.13
- propanoyl-CoA:formate C-propanoyltransferase (rxn04794): propanoyl-CoA + formate <=> CoA + 2-oxobutanoate [cytoplasm]. Genes: peg.169. EC 2.3.1.54
- propanoyl-CoA:phosphate propanoyltransferase (rxn00670): propanoyl-CoA + phosphate <=> CoA + propanoyl phosphate [cytoplasm]. Genes: peg.1150. EC 2.3.1.8, 2.3.1.222
- Acetyl-CoA:formate C-acetyltransferase (rxn00157): acetyl-CoA + formate <=> CoA + pyruvate [cytoplasm]. Genes: peg.169. EC 2.3.1.54
- acetyl-CoA:phosphate acetyltransferase (rxn00173): acetyl-CoA + phosphate <=> CoA + acetyl phosphate [cytoplasm]. Genes: peg.1150. EC 2.3.1.8
- acetyl-CoA:L-serine O-acetyltransferase (rxn00423): acetyl-CoA + L-serine => CoA + O-acetyl-L-serine [cytoplasm]. Genes: peg.575. EC 2.3.1.30
- Succinyl-CoA:2,3,4,5-tetrahydropyridine-2,6-dicarboxylate N-succinyltransferase (rxn03031): succinyl-CoA + (S)-2,3,4,5-tetrahydrodipicolinate + H2O <=> CoA + (S)-2-succinylamino-6-oxoheptanedioate [cytoplasm]. Genes: peg.1548. EC 2.3.1.117
- acetyl-CoA:enzyme N6-(dihydrolipoyl)lysine S-acetyltransferase (rxn01871): acetyl-CoA + (R)-dihydrolipoamide <=> CoA + (R)-S(6)-acetyldihydrolipoamide [cytoplasm]. Genes: peg.1178. EC 2.3.1.12
- Decanoyl-CoA:acetyl-CoA C-acyltransferase (rxn03243): decanoyl-CoA + acetyl-CoA <=> CoA + 3-oxododecanoyl-CoA [cytoplasm]. Genes: peg.739. EC 2.3.1.16
- Acetyl-CoA:acetyl-CoA C-acetyltransferase (rxn00178): acetoacetyl-CoA + CoA <=> 2 acetyl-CoA [cytoplasm]. Genes: peg.739. EC 2.3.1.9, 2.3.1.16
- acetyl-CoA:propanoyl-CoA 2-C-acetyltransferase (rxn00676): acetyl-CoA + propanoyl-CoA <=> 2-methyl-3-oxobutanoyl-CoA + CoA [cytoplasm]. Genes: peg.739. EC 2.3.1.9, 2.3.1.16
- Hexanoyl-CoA:acetyl-CoA C-acyltransferase (rxn03248): 3-oxooctanoyl-CoA + CoA <=> hexanoyl-CoA + acetyl-CoA [cytoplasm]. Genes: peg.739. EC 2.3.1.16, 2.3.1.9
- Octanoyl-CoA:acetyl-CoA C-acyltransferase (rxn02680): octanoyl-CoA + acetyl-CoA <=> 3-oxodecanoyl-CoA + CoA [cytoplasm]. Genes: peg.739. EC 2.3.1.16
- Lauroyl-CoA:acetyl-CoA C-acyltransferase (rxn06510): dodecanoyl-CoA + acetyl-CoA <=> 3-oxotetradecanoyl-CoA + CoA [cytoplasm]. Genes: peg.739. EC 2.3.1.16
- myristoyl-CoA:acetylCoA C-myristoyltransferase (rxn02804): acetyl-CoA + tetradecanoyl-CoA <=> 3-oxohexadecanoyl-CoA + CoA [cytoplasm]. Genes: peg.739. EC 2.3.1.16, 2.3.1.155, 2.3.1.9
- 6-Carboxyhexanoyl-CoA:L-alanine C-carboxyhexanoyltransferase (decarboxylating) (rxn02297): L-alanine + H(+) + 6-carboxyhexanoyl-CoA => CoA + CO2 + (8S)-8-amino-7-oxononanoate [cytoplasm]. Genes: peg.1480. EC 2.3.1.47
